Organism: Pseudodesulfovibrio aespoeensis Aspo-2. Proteins placed by automatic annotation (unreviewed entries).

Sub-pathway: isopentenyl diphosphate from 1-deoxy-D-xylulose 5-phosphate
Step 1 of 6: 1-deoxy-D-xylulose-5-phosphate reductoisomerase (EC 1.1.1.267). Genes: dxr (Daes_2186, E6VSU8)
  2-C-methyl-D-erythritol 4-phosphate + NADP(+) = 1-deoxy-D-xylulose 5-phosphate + NADPH + H(+) [RHEA:13717]
Step 3 of 6: 4-(cytidine 5'-diphospho)-2-C-methyl-D-erythritol kinase (EC 2.7.1.148). Genes: ispE (Daes_0881, E6VRW5)
  4-CDP-2-C-methyl-D-erythritol + ATP = 4-CDP-2-C-methyl-D-erythritol 2-phosphate + ADP + H(+) [RHEA:18437]
Step 4 of 6: 2-C-methyl-D-erythritol 2,4-cyclodiphosphate synthase (EC 4.6.1.12); 2-C-methyl-D-erythritol 4-phosphate cytidylyltransferase (EC 2.7.7.60). Genes: ispDF (Daes_0314, E6VWD4)
  4-CDP-2-C-methyl-D-erythritol 2-phosphate = 2-C-methyl-D-erythritol 2,4-cyclic diphosphate + CMP [RHEA:23864]
  2-C-methyl-D-erythritol 4-phosphate + CTP + H(+) = 4-CDP-2-C-methyl-D-erythritol + diphosphate [RHEA:13429]
Step 5 of 6: (E)-4-hydroxy-3-methylbut-2-enyl-diphosphate synthase (flavodoxin) (EC 1.17.7.3). Genes: ispG (Daes_2368, E6VTT6)
  (2E)-4-hydroxy-3-methylbut-2-enyl diphosphate + oxidized [flavodoxin] + H2O + 2 H(+) = 2-C-methyl-D-erythritol 2,4-cyclic diphosphate + reduced [flavodoxin] [RHEA:43604]
Step 6 of 6: 4-hydroxy-3-methylbut-2-enyl diphosphate reductase (EC 1.17.7.4). Genes: ispH (Daes_0920, E6VS04)
  dimethylallyl diphosphate + 2 oxidized [2Fe-2S]-[ferredoxin] + H2O = (2E)-4-hydroxy-3-methylbut-2-enyl diphosphate + 2 reduced [2Fe-2S]-[ferredoxin] + 2 H(+) [RHEA:24825]
  isopentenyl diphosphate + 2 oxidized [2Fe-2S]-[ferredoxin] + H2O = (2E)-4-hydroxy-3-methylbut-2-enyl diphosphate + 2 reduced [2Fe-2S]-[ferredoxin] + 2 H(+) [RHEA:24488]

Pathway: isopentenyl diphosphate biosynthesis via DXP pathway (isoprenoid biosynthesis) in Pseudodesulfovibrio aespoeensis Aspo-2.
